A KEGG organism pathway
Organism: Mycoplasmopsis bovis Hubei-1 (Prokaryotes > Bacteria > Mycoplasmatota > Mycoplasmopsis)
Projected from a reference pathway through KEGG orthologs, so not all of it need apply to this organism.

## Genes
- MMB_r01: 16S ribosomal RNA [K01977]
- rplA (MMB_0083): large subunit ribosomal protein L1 [K02863]
- rplJ (MMB_0659): large subunit ribosomal protein L10 [K02864]
- rplK (MMB_0082): large subunit ribosomal protein L11 [K02867]
- rplM (MMB_0490): large subunit ribosomal protein L13 [K02871]
- rplN (MMB_0578): large subunit ribosomal protein L14 [K02874]
- rplO (MMB_0571): large subunit ribosomal protein L15 [K02876]
- rplP (MMB_0581): large subunit ribosomal protein L16 [K02878]
- rplQ (MMB_0558): large subunit ribosomal protein L17 [K02879]
- rplR (MMB_0573): large subunit ribosomal protein L18 [K02881]
- rplS (MMB_0673): large subunit ribosomal protein L19 [K02884]
- rplT (MMB_0512): large subunit ribosomal protein L20 [K02887]
- rplU (MMB_0598): large subunit ribosomal protein L21 [K02888]
- rplV (MMB_0583): large subunit ribosomal protein L22 [K02890]
- rplW (MMB_0586): large subunit ribosomal protein L23 [K02892]
- rplX (MMB_0577): large subunit ribosomal protein L24 [K02895]
- rpmA (MMB_0597): large subunit ribosomal protein L27 [K02899]
- rpmB (MMB_0102): large subunit ribosomal protein L28 [K02902]
- rpmC (MMB_0580): large subunit ribosomal protein L29 [K02904]
- rplC (MMB_0589): large subunit ribosomal protein L3 [K02906]
- rpmE (MMB_0603): large subunit ribosomal protein L31 [K02909]
- rpmG (MMB_0206): large subunit ribosomal protein L33 [K02913]
- rpmH (MMB_0059): large subunit ribosomal protein L34 [K02914]
- rpmI (MMB_0511): large subunit ribosomal protein L35 [K02916]
- MMB_0587: large subunit ribosomal protein L4 [K02926]
- rplD (MMB_0588): large subunit ribosomal protein L4 [K02926]
- rplE (MMB_0576): large subunit ribosomal protein L5 [K02931]
- rplF (MMB_0574): large subunit ribosomal protein L6 [K02933]
- rplL (MMB_0658): large subunit ribosomal protein L7/L12 [K02935]
- rplI (MMB_0256): large subunit ribosomal protein L9 [K02939]
- rpsJ (MMB_0590): small subunit ribosomal protein S10 [K02946]
- rpsK (MMB_0560): small subunit ribosomal protein S11 [K02948]
- rpsL (MMB_0639): small subunit ribosomal protein S12 [K02950]
- rpsM (MMB_0561): small subunit ribosomal protein S13 [K02952]
- rpsO (MMB_0247): small subunit ribosomal protein S15 [K02956]
- rpsP (MMB_0671): small subunit ribosomal protein S16 [K02959]
- rpsQ (MMB_0579): small subunit ribosomal protein S17 [K02961]
- rpsR (MMB_0293): small subunit ribosomal protein S18 [K02963]
- rpsS (MMB_0584): small subunit ribosomal protein S19 [K02965]
- rpsB (MMB_0273): small subunit ribosomal protein S2 [K02967]
- rpsT (MMB_0200): 30S ribosomal protein S20 [K02968]
- rpsC (MMB_0582): small subunit ribosomal protein S3 [K02982]
- rpsD (MMB_0604): small subunit ribosomal protein S4 [K02986]
- rpsE (MMB_0572): small subunit ribosomal protein S5 [K02988]
- rpsF (MMB_0291): small subunit ribosomal protein S6 [K02990]
- rpsG (MMB_0638): small subunit ribosomal protein S7 [K02992]
- rpsH (MMB_0575): small subunit ribosomal protein S8 [K02994]
- rpsI (MMB_0491): small subunit ribosomal protein S9 [K02996]

Name of this pathway: Ribosome - Mycoplasmopsis bovis Hubei-1
KEGG pathway mbh03010
Class: Genetic Information Processing > Translation
